A KEGG organism pathway
Organism: Neoehrlichia mikurensis (Prokaryotes > Bacteria > Alphaproteobacteria > Neoehrlichia)
Genes are placed on KEGG's reference pathway by orthology. The organism may not use every step.

[Reaction sequence 1]
1. Acetyl-[acyl-carrier protein] + Malonyl-[acyl-carrier protein] => Acetoacetyl-[acp]. Acetyl-[acyl-carrier protein] + Malonyl-[acyl-carrier protein] <=> Acetoacetyl-[acp] + CO2 + Acyl-carrier protein (R04355, EC 2.3.1.179). Catalysed by 3-oxoacyl-[acyl-carrier-protein] synthase II: fabF (LUA81_03255).
2. Acetoacetyl-[acp] <=> (3R)-3-Hydroxybutanoyl-[acyl-carrier protein]. (3R)-3-Hydroxybutanoyl-[acyl-carrier protein] + NADP+ <=> Acetoacetyl-[acp] + NADPH + H+ (R04533, EC 1.1.1.100). Catalysed by 3-oxoacyl-[acyl-carrier protein] reductase: fabG (LUA81_04500).
3. (3R)-3-Hydroxybutanoyl-[acyl-carrier protein] <=> But-2-enoyl-[acyl-carrier protein]. (3R)-3-Hydroxybutanoyl-[acyl-carrier protein] <=> But-2-enoyl-[acyl-carrier protein] + H2O (R04428, EC 4.2.1.59). Catalysed by 3-hydroxyacyl-[acyl-carrier-protein] dehydratase: fabZ (LUA81_01515).
4. But-2-enoyl-[acyl-carrier protein] <=> Butyryl-[acp]. Butyryl-[acp] + NAD+ <=> But-2-enoyl-[acyl-carrier protein] + NADH + H+ (R04429, EC 1.3.1.9). Catalysed by enoyl-[acyl-carrier protein] reductase I: LUA81_03525; enoyl-[acyl-carrier protein] reductase II: LUA81_02865. Alternatively: Butyryl-[acp] + NADP+ <=> But-2-enoyl-[acyl-carrier protein] + NADPH + H+ (R04430, EC 1.3.1.10). Catalysed by enoyl-[acyl-carrier protein] reductase I: LUA81_03525.
5. Butyryl-[acp] + Malonyl-[acyl-carrier protein] => 3-Oxohexanoyl-[acp]. Butyryl-[acp] + Malonyl-[acyl-carrier protein] <=> 3-Oxohexanoyl-[acp] + CO2 + Acyl-carrier protein (R04952, EC 2.3.1.179). Catalysed by 3-oxoacyl-[acyl-carrier-protein] synthase II: fabF.
6. 3-Oxohexanoyl-[acp] <=> (3R)-3-Hydroxyhexanoyl-[acyl-carrier protein]. (3R)-3-Hydroxyhexanoyl-[acyl-carrier protein] + NADP+ <=> 3-Oxohexanoyl-[acp] + NADPH + H+ (R04953, EC 1.1.1.100). Catalysed by 3-oxoacyl-[acyl-carrier protein] reductase: fabG.
7. (3R)-3-Hydroxyhexanoyl-[acyl-carrier protein] <=> trans-Hex-2-enoyl-[acp]. (3R)-3-Hydroxyhexanoyl-[acyl-carrier protein] <=> trans-Hex-2-enoyl-[acp] + H2O (R04954, EC 4.2.1.59). Catalysed by 3-hydroxyacyl-[acyl-carrier-protein] dehydratase: fabZ.
8. trans-Hex-2-enoyl-[acp] <=> Hexanoyl-[acp]. Hexanoyl-[acp] + NAD+ <=> trans-Hex-2-enoyl-[acp] + NADH + H+ (R04955, EC 1.3.1.9). Catalysed by enoyl-[acyl-carrier protein] reductase I: LUA81_03525; enoyl-[acyl-carrier protein] reductase II: LUA81_02865. Alternatively: Hexanoyl-[acp] + NADP+ <=> trans-Hex-2-enoyl-[acp] + NADPH + H+ (R04956, EC 1.3.1.10). Catalysed by enoyl-[acyl-carrier protein] reductase I: LUA81_03525.
9. Hexanoyl-[acp] + Malonyl-[acyl-carrier protein] => 3-Oxooctanoyl-[acp]. Hexanoyl-[acp] + Malonyl-[acyl-carrier protein] <=> 3-Oxooctanoyl-[acp] + CO2 + Acyl-carrier protein (R04957, EC 2.3.1.179). Catalysed by 3-oxoacyl-[acyl-carrier-protein] synthase II: fabF.
10. 3-Oxooctanoyl-[acp] <=> (3R)-3-Hydroxyoctanoyl-[acyl-carrier protein]. (3R)-3-Hydroxyoctanoyl-[acyl-carrier protein] + NADP+ <=> 3-Oxooctanoyl-[acp] + NADPH + H+ (R04536, EC 1.1.1.100). Catalysed by 3-oxoacyl-[acyl-carrier protein] reductase: fabG.
11. (3R)-3-Hydroxyoctanoyl-[acyl-carrier protein] <=> trans-Oct-2-enoyl-[acp]. (3R)-3-Hydroxyoctanoyl-[acyl-carrier protein] <=> trans-Oct-2-enoyl-[acp] + H2O (R04537, EC 4.2.1.59). Catalysed by 3-hydroxyacyl-[acyl-carrier-protein] dehydratase: fabZ.
12. trans-Oct-2-enoyl-[acp] <=> Octanoyl-[acp]. Octanoyl-[acp] + NAD+ <=> trans-Oct-2-enoyl-[acp] + NADH + H+ (R04958, EC 1.3.1.9). Catalysed by enoyl-[acyl-carrier protein] reductase I: LUA81_03525; enoyl-[acyl-carrier protein] reductase II: LUA81_02865. Alternatively: Octanoyl-[acp] + NADP+ <=> trans-Oct-2-enoyl-[acp] + NADPH + H+ (R04959, EC 1.3.1.10). Catalysed by enoyl-[acyl-carrier protein] reductase I: LUA81_03525.
13. Octanoyl-[acp] + Malonyl-[acyl-carrier protein] => 3-Oxodecanoyl-[acp]. Octanoyl-[acp] + Malonyl-[acyl-carrier protein] <=> 3-Oxodecanoyl-[acp] + CO2 + Acyl-carrier protein (R04960, EC 2.3.1.179). Catalysed by 3-oxoacyl-[acyl-carrier-protein] synthase II: fabF.
14. 3-Oxodecanoyl-[acp] <=> (3R)-3-Hydroxydecanoyl-[acyl-carrier protein]. (3R)-3-Hydroxydecanoyl-[acyl-carrier protein] + NADP+ <=> 3-Oxodecanoyl-[acp] + NADPH (R04534, EC 1.1.1.100). Catalysed by 3-oxoacyl-[acyl-carrier protein] reductase: fabG.
15. (3R)-3-Hydroxydecanoyl-[acyl-carrier protein] <=> trans-Dec-2-enoyl-[acp]. (3R)-3-Hydroxydecanoyl-[acyl-carrier protein] <=> trans-Dec-2-enoyl-[acp] + H2O (R04535, EC 4.2.1.59). Catalysed by 3-hydroxyacyl-[acyl-carrier-protein] dehydratase: fabZ.
16. trans-Dec-2-enoyl-[acp] <=> Decanoyl-[acp]. Decanoyl-[acp] + NAD+ <=> trans-Dec-2-enoyl-[acp] + NADH + H+ (R04961, EC 1.3.1.9). Catalysed by enoyl-[acyl-carrier protein] reductase I: LUA81_03525; enoyl-[acyl-carrier protein] reductase II: LUA81_02865. Alternatively: Decanoyl-[acp] + NADP+ <=> trans-Dec-2-enoyl-[acp] + NADPH + H+ (R04962, EC 1.3.1.10). Catalysed by enoyl-[acyl-carrier protein] reductase I: LUA81_03525.
17. Decanoyl-[acp] + Malonyl-[acyl-carrier protein] => 3-Oxododecanoyl-[acp]. Decanoyl-[acp] + Malonyl-[acyl-carrier protein] <=> 3-Oxododecanoyl-[acp] + CO2 + Acyl-carrier protein (R04963, EC 2.3.1.179). Catalysed by 3-oxoacyl-[acyl-carrier-protein] synthase II: fabF.
18. 3-Oxododecanoyl-[acp] <=> (3R)-3-Hydroxydodecanoyl-[acyl-carrier protein]. (3R)-3-Hydroxydodecanoyl-[acyl-carrier protein] + NADP+ <=> 3-Oxododecanoyl-[acp] + NADPH + H+ (R04964, EC 1.1.1.100). Catalysed by 3-oxoacyl-[acyl-carrier protein] reductase: fabG.
19. (3R)-3-Hydroxydodecanoyl-[acyl-carrier protein] <=> trans-Dodec-2-enoyl-[acp]. (3R)-3-Hydroxydodecanoyl-[acyl-carrier protein] <=> trans-Dodec-2-enoyl-[acp] + H2O (R04965, EC 4.2.1.59). Catalysed by 3-hydroxyacyl-[acyl-carrier-protein] dehydratase: fabZ.
20. trans-Dodec-2-enoyl-[acp] <=> Dodecanoyl-[acyl-carrier protein]. Dodecanoyl-[acyl-carrier protein] + NAD+ <=> trans-Dodec-2-enoyl-[acp] + NADH + H+ (R04724, EC 1.3.1.9). Catalysed by enoyl-[acyl-carrier protein] reductase I: LUA81_03525; enoyl-[acyl-carrier protein] reductase II: LUA81_02865. Alternatively: Dodecanoyl-[acyl-carrier protein] + NADP+ <=> trans-Dodec-2-enoyl-[acp] + NADPH + H+ (R04725, EC 1.3.1.10). Catalysed by enoyl-[acyl-carrier protein] reductase I: LUA81_03525.
21. Dodecanoyl-[acyl-carrier protein] + Malonyl-[acyl-carrier protein] => 3-Oxotetradecanoyl-[acp]. Dodecanoyl-[acyl-carrier protein] + Malonyl-[acyl-carrier protein] <=> 3-Oxotetradecanoyl-[acp] + CO2 + Acyl-carrier protein (R04726, EC 2.3.1.179). Catalysed by 3-oxoacyl-[acyl-carrier-protein] synthase II: fabF.
22. 3-Oxotetradecanoyl-[acp] <=> (3R)-3-Hydroxytetradecanoyl-[acyl-carrier protein]. (3R)-3-Hydroxytetradecanoyl-[acyl-carrier protein] + NADP+ <=> 3-Oxotetradecanoyl-[acp] + NADPH + H+ (R04566, EC 1.1.1.100). Catalysed by 3-oxoacyl-[acyl-carrier protein] reductase: fabG.
23. (3R)-3-Hydroxytetradecanoyl-[acyl-carrier protein] <=> trans-Tetradec-2-enoyl-[acp]. (3R)-3-Hydroxytetradecanoyl-[acyl-carrier protein] <=> trans-Tetradec-2-enoyl-[acp] + H2O (R04568, EC 4.2.1.59). Catalysed by 3-hydroxyacyl-[acyl-carrier-protein] dehydratase: fabZ.
24. trans-Tetradec-2-enoyl-[acp] <=> Tetradecanoyl-[acp]. Tetradecanoyl-[acp] + NAD+ <=> trans-Tetradec-2-enoyl-[acp] + NADH + H+ (R04966, EC 1.3.1.9). Catalysed by enoyl-[acyl-carrier protein] reductase I: LUA81_03525; enoyl-[acyl-carrier protein] reductase II: LUA81_02865. Alternatively: Tetradecanoyl-[acp] + NADP+ <=> trans-Tetradec-2-enoyl-[acp] + NADPH + H+ (R04967, EC 1.3.1.10). Catalysed by enoyl-[acyl-carrier protein] reductase I: LUA81_03525.
25. Tetradecanoyl-[acp] + Malonyl-[acyl-carrier protein] => 3-Oxohexadecanoyl-[acp]. Tetradecanoyl-[acp] + Malonyl-[acyl-carrier protein] <=> 3-Oxohexadecanoyl-[acp] + CO2 + Acyl-carrier protein (R04968, EC 2.3.1.179). Catalysed by 3-oxoacyl-[acyl-carrier-protein] synthase II: fabF.
26. 3-Oxohexadecanoyl-[acp] <=> (3R)-3-Hydroxypalmitoyl-[acyl-carrier protein]. (3R)-3-Hydroxypalmitoyl-[acyl-carrier protein] + NADP+ <=> 3-Oxohexadecanoyl-[acp] + NADPH + H+ (R04543, EC 1.1.1.100). Catalysed by 3-oxoacyl-[acyl-carrier protein] reductase: fabG.
27. (3R)-3-Hydroxypalmitoyl-[acyl-carrier protein] <=> trans-Hexadec-2-enoyl-[acp]. (3R)-3-Hydroxypalmitoyl-[acyl-carrier protein] <=> trans-Hexadec-2-enoyl-[acp] + H2O (R04544, EC 4.2.1.59). Catalysed by 3-hydroxyacyl-[acyl-carrier-protein] dehydratase: fabZ.
28. trans-Hexadec-2-enoyl-[acp] <=> Hexadecanoyl-[acp]. Hexadecanoyl-[acp] + NAD+ <=> trans-Hexadec-2-enoyl-[acp] + NADH + H+ (R04969, EC 1.3.1.9). Catalysed by enoyl-[acyl-carrier protein] reductase I: LUA81_03525; enoyl-[acyl-carrier protein] reductase II: LUA81_02865. Alternatively: Hexadecanoyl-[acp] + NADP+ <=> trans-Hexadec-2-enoyl-[acp] + NADPH + H+ (R04970, EC 1.3.1.10). Catalysed by enoyl-[acyl-carrier protein] reductase I: LUA81_03525.

[Reaction sequence 2 (genes listed for only part of it)]
1. Acetyl-CoA <=> Malonyl-CoA. Reaction R00742. No gene is listed for this step.
2. Malonyl-CoA => Malonyl-[acyl-carrier protein]. Malonyl-CoA + Acyl-carrier protein <=> CoA + Malonyl-[acyl-carrier protein] (R01626, EC 2.3.1.39). Catalysed by [acyl-carrier-protein] S-malonyltransferase: fabD (LUA81_01170).
3. From the substrate of step 1: Acetyl-CoA => Acetyl-[acyl-carrier protein]. Reaction R01624. No gene is listed for this step.
4. Acetyl-[acyl-carrier protein] + Malonyl-[acyl-carrier protein] => Acetoacetyl-[acp]. Reaction R04355 (fabF), as in step 1 of reaction sequence 1.
* Alternative to steps 3-4: Acetyl-CoA + Malonyl-[acyl-carrier protein] => Acetoacetyl-[acp]. Acetyl-CoA + Malonyl-[acyl-carrier protein] <=> Acetoacetyl-[acp] + CoA + CO2 (R10707, EC 2.3.1.180). Catalysed by 3-oxoacyl-[acyl-carrier-protein] synthase III: LUA81_00315.

[Further reactions]
* Acyl-[acyl-carrier protein] + Malonyl-[acyl-carrier protein] => 3-Oxoacyl-[acyl-carrier protein]. Acyl-[acyl-carrier protein] + Malonyl-[acyl-carrier protein] <=> 3-Oxoacyl-[acyl-carrier protein] + CO2 + Acyl-carrier protein (R02768, EC 2.3.1.179). Catalysed by 3-oxoacyl-[acyl-carrier-protein] synthase II: fabF.
* 3-Oxoacyl-[acyl-carrier protein] <=> (3R)-3-Hydroxyacyl-[acyl-carrier protein]. (3R)-3-Hydroxyacyl-[acyl-carrier protein] + NADP+ <=> 3-Oxoacyl-[acyl-carrier protein] + NADPH + H+ (R02767, EC 1.1.1.100). Catalysed by 3-oxoacyl-[acyl-carrier protein] reductase: fabG.
* (3R)-3-Hydroxyacyl-[acyl-carrier protein] <=> trans-2,3-Dehydroacyl-[acyl-carrier protein]. (3R)-3-Hydroxyacyl-[acyl-carrier protein] <=> trans-2,3-Dehydroacyl-[acyl-carrier protein] + H2O (R10208, EC 4.2.1.59). Catalysed by 3-hydroxyacyl-[acyl-carrier-protein] dehydratase: fabZ.
* trans-2,3-Dehydroacyl-[acyl-carrier protein] <=> Acyl-[acyl-carrier protein]. Acyl-[acyl-carrier protein] + NAD+ <=> trans-2,3-Dehydroacyl-[acyl-carrier protein] + NADH + H+ (R01403, EC 1.3.1.9). Catalysed by enoyl-[acyl-carrier protein] reductase I: LUA81_03525; enoyl-[acyl-carrier protein] reductase II: LUA81_02865.
* trans-2,3-Dehydroacyl-[acyl-carrier protein] <=> Acyl-[acyl-carrier protein]. Acyl-[acyl-carrier protein] + NADP+ <=> trans-2,3-Dehydroacyl-[acyl-carrier protein] + NADPH + H+ (R01404, EC 1.3.1.10). Catalysed by enoyl-[acyl-carrier protein] reductase I: LUA81_03525.
* Hexadecanoyl-[acp] + Malonyl-[acyl-carrier protein] => 3-Oxostearoyl-[acp]. Hexadecanoyl-[acp] + Malonyl-[acyl-carrier protein] <=> 3-Oxostearoyl-[acp] + Acyl-carrier protein + CO2 (R07762, EC 2.3.1.179). Catalysed by 3-oxoacyl-[acyl-carrier-protein] synthase II: fabF.
* 3-Oxostearoyl-[acp] <=> (3R)-3-Hydroxyoctadecanoyl-[acyl-carrier protein]. 3-Oxostearoyl-[acp] + NADPH + H+ <=> (3R)-3-Hydroxyoctadecanoyl-[acyl-carrier protein] + NADP+ (R07763, EC 1.1.1.100). Catalysed by 3-oxoacyl-[acyl-carrier protein] reductase: fabG.
* (3R)-3-Hydroxyoctadecanoyl-[acyl-carrier protein] <=> (2E)-Octadecenoyl-[acp]. (3R)-3-Hydroxyoctadecanoyl-[acyl-carrier protein] <=> (2E)-Octadecenoyl-[acp] + H2O (R07764, EC 2.3.1.-, 4.2.1.-). Catalysed by 3-hydroxyacyl-[acyl-carrier-protein] dehydratase: fabZ.
* (2E)-Octadecenoyl-[acp] <=> Octadecanoyl-[acyl-carrier protein]. (2E)-Octadecenoyl-[acp] + NADH + H+ <=> Octadecanoyl-[acyl-carrier protein] + NAD+ (R07765, EC 1.3.1.9). Catalysed by enoyl-[acyl-carrier protein] reductase I: LUA81_03525; enoyl-[acyl-carrier protein] reductase II: LUA81_02865.

[Compounds on the reference map, across all species]
Acetyl-CoA; Malonyl-CoA; Palmitoyl-CoA; Acyl-[acyl-carrier protein]; Acyl-carrier protein; Hexadecanoic acid; Malonate; Long-chain fatty acid; 3-Oxoacyl-[acyl-carrier protein]; trans-2,3-Dehydroacyl-[acyl-carrier protein]; (9Z)-Octadecenoic acid; Oleoyl-[acyl-carrier protein]; Malonyl-[acyl-carrier protein]; (3R)-3-Hydroxyacyl-[acyl-carrier protein]; Octadecanoic acid; Decanoic acid; Dodecanoic acid; Long-chain acyl-CoA; Acetyl-[acyl-carrier protein]; Octadecanoyl-[acyl-carrier protein]; cis-Dec-3-enoyl-[acp]; But-2-enoyl-[acyl-carrier protein]; (3R)-3-Hydroxybutanoyl-[acyl-carrier protein]; (3R)-3-Hydroxydecanoyl-[acyl-carrier protein]; (3R)-3-Hydroxyoctanoyl-[acyl-carrier protein]; (3R)-3-Hydroxypalmitoyl-[acyl-carrier protein]; (3R)-3-Hydroxytetradecanoyl-[acyl-carrier protein]; Dodecanoyl-[acyl-carrier protein]; Acetoacetyl-[acp]; Butyryl-[acp]; 3-Oxohexanoyl-[acp]; (3R)-3-Hydroxyhexanoyl-[acyl-carrier protein]; trans-Hex-2-enoyl-[acp]; Hexanoyl-[acp]; 3-Oxooctanoyl-[acp]; trans-Oct-2-enoyl-[acp]; Octanoyl-[acp]; 3-Oxodecanoyl-[acp]; trans-Dec-2-enoyl-[acp]; Decanoyl-[acp]; 3-Oxododecanoyl-[acp]; (3R)-3-Hydroxydodecanoyl-[acyl-carrier protein]; trans-Dodec-2-enoyl-[acp]; 3-Oxotetradecanoyl-[acp]; trans-Tetradec-2-enoyl-[acp]; Tetradecanoyl-[acp]; 3-Oxohexadecanoyl-[acp]; trans-Hexadec-2-enoyl-[acp]; Hexadecanoyl-[acp]; Octanoic acid; Tetradecanoic acid; (9Z)-Hexadecenoic acid; 3-Oxostearoyl-[acp]; (3R)-3-Hydroxyoctadecanoyl-[acyl-carrier protein]; (2E)-Octadecenoyl-[acp]; Hexadecenoyl-[acyl-carrier protein]; Long-chain acyl-[acyl-carrier protein]; n-7 Unsaturated acyl-[acyl-carrier protein]

The pathway described above: Fatty acid biosynthesis - Neoehrlichia mikurensis
KEGG pathway nmik00061
Class: Metabolism > Lipid metabolism

[Modules complete in this genome]
* Fatty acid biosynthesis, elongation (M00083)

[Related pathways]
* Citrate cycle (TCA cycle); Mycolic acid biosynthesis; beta-Alanine metabolism; Glycerolipid metabolism; Glycerophospholipid metabolism; Pyruvate metabolism; Lipoic acid metabolism
